9544 (GEMsforTrophicLevels): Transport reactions (part 2 of 18)
Organism: Macaca mulatta
4028 reactions and 582 genes.

- acetoacetate [extracellular] + H+ [extracellular] → acetoacetate [cytosol] + H+ [cytosol]. HMR_4976, encoded by SLC16A1 or SLC16A3 or SLC16A6 or SLC16A7 or SLC16A4 or SLC16A5 or SLC16A8. PMID 12107270, 12739169, 12829793, 17173541, 17245649, 18305372, 18375207, 8476015, 8557697, 9786900.
- acetoacetate [cytosol] + pyruvate [extracellular] ⇌ acetoacetate [extracellular] + pyruvate [cytosol]. HMR_6000, encoded by SLC16A1 or SLC16A3 or SLC16A6 or SLC16A7 or SLC16A4 or SLC16A5 or SLC16A8. PMID 12739169.
- acetoacetate [cytosol] + formate [extracellular] ⇌ acetoacetate [extracellular] + formate [cytosol]. HMR_6002, encoded by SLC16A1 or SLC16A3 or SLC16A6 or SLC16A7 or SLC16A4 or SLC16A5 or SLC16A8. PMID 12739169.
- acetoacetate [cytosol] + propanoate [extracellular] ⇌ acetoacetate [extracellular] + propanoate [cytosol]. HMR_6003, encoded by SLC16A1 or SLC16A3 or SLC16A6 or SLC16A7 or SLC16A4 or SLC16A5 or SLC16A8. PMID 12739169.
- acetoacetate [extracellular] + L-lactate [cytosol] ⇌ acetoacetate [cytosol] + L-lactate [extracellular]. HMR_6004, encoded by SLC16A1 or SLC16A3 or SLC16A6 or SLC16A7 or SLC16A4 or SLC16A5 or SLC16A8. PMID 12739169.
- acetoacetate [extracellular] + AKG [cytosol] ⇌ acetoacetate [cytosol] + AKG [extracellular]. HMR_6025, encoded by SLC16A1 or SLC16A3 or SLC16A6 or SLC16A7 or SLC16A4 or SLC16A5 or SLC16A8. PMID 12739169.
- acetoacetate [cytosol] + butyrate [extracellular] ⇌ acetoacetate [extracellular] + butyrate [cytosol]. HMR_6046, encoded by SLC16A1 or SLC16A3 or SLC16A6 or SLC16A7 or SLC16A4 or SLC16A5 or SLC16A8. PMID 12739169.
- butyrate [extracellular] ⇌ butyrate [cytosol]. HMR_0155, encoded by SLC27A1 or SLC27A4 or SLC27A6 or FABP12 or SLC27A3 or FABP9 or FABP4 or FABP6 or FABP1 or CD36 or FABP2 or FABP3 or FABP7.
- butyrate [cytosol] + pyruvate [extracellular] ⇌ butyrate [extracellular] + pyruvate [cytosol]. HMR_6019, encoded by SLC16A1 or SLC16A3 or SLC16A6 or SLC16A7 or SLC16A4 or SLC16A5 or SLC16A8. PMID 12739169.
- AKG [cytosol] + butyrate [extracellular] ⇌ AKG [extracellular] + butyrate [cytosol]. HMR_6027, encoded by SLC16A1 or SLC16A3 or SLC16A6 or SLC16A7 or SLC16A4 or SLC16A5 or SLC16A8. PMID 12739169.
- AKG [cytosol] + formate [extracellular] ⇌ AKG [extracellular] + formate [cytosol]. HMR_6023, encoded by SLC16A1 or SLC16A3 or SLC16A6 or SLC16A7 or SLC16A4 or SLC16A5 or SLC16A8. PMID 12739169.
- AKG [cytosol] + propanoate [extracellular] ⇌ AKG [extracellular] + propanoate [cytosol]. HMR_6024, encoded by SLC16A1 or SLC16A3 or SLC16A6 or SLC16A7 or SLC16A4 or SLC16A5 or SLC16A8. PMID 12739169.
- AKG [cytosol] + L-lactate [extracellular] ⇌ AKG [extracellular] + L-lactate [cytosol]. HMR_6026, encoded by SLC16A1 or SLC16A3 or SLC16A6 or SLC16A7 or SLC16A4 or SLC16A5 or SLC16A8. PMID 12739169.
- AKG [cytosol] + retinoate [extracellular] ⇌ AKG [extracellular] + retinoate [cytosol]. HMR_6028, encoded by SLC16A1 or SLC16A3 or SLC16A6 or SLC16A7 or SLC16A4 or SLC16A5 or SLC16A8. PMID 12739169.
- AKG [cytosol] + 4-hydroxy-2-quinolinecarboxylic acid [extracellular] ⇌ 4-hydroxy-2-quinolinecarboxylic acid [cytosol] + AKG [extracellular]. Transport of Kynurenic Acid, encoded by SLC22A8 or SLC22A6.
- 4-hydroxy-2-quinolinecarboxylic acid [extracellular] ⇌ 4-hydroxy-2-quinolinecarboxylic acid [cytosol]. Transport of Kynurenic Acid, no gene assigned.
- 2-oxoadipate [cytosol] + AKG [extracellular] ⇌ AKG [cytosol] + 2-oxoadipate [extracellular]. Transport of 2-Oxoadipate by Alpha-Ketoglutarate Antiport (EC 3.1.1.4), no gene assigned.
- AKG [cytosol] + dehydroepiandrosterone sulfate [extracellular] → AKG [extracellular] + dehydroepiandrosterone sulfate [cytosol]. HMR 9623, encoded by SLC22A7.
- AKG [extracellular] + homovanillate [cytosol] ⇌ AKG [cytosol] + homovanillate [extracellular]. Transport of Homovanillate by Oat3, encoded by SLC22A8. PMID 11967025, 12679720, 21865262.
- AKG [cytosol] + estrone 3-sulfate [extracellular] → AKG [extracellular] + estrone 3-sulfate [cytosol]. HMR 9624, encoded by SLC22A7.
- AKG [extracellular] + 3-Hydroxy-Glutarate [cytosol] ⇌ AKG [cytosol] + 3-Hydroxy-Glutarate [extracellular]. Transport of 3-Hydroxy-Glutarate, Extracellular, Antiport, encoded by SLC22A8.
- AKG [cytosol] + L-2-aminoadipate [mitochondria] ⇌ AKG [mitochondria] + L-2-aminoadipate [cytosol]. HMR_8022, encoded by SLC25A21.
- 2-oxoadipate [cytosol] + AKG [mitochondria] ⇌ 2-oxoadipate [mitochondria] + AKG [cytosol]. HMR_4237, encoded by SLC25A21. PMID 14598172.
- AKG [cytosol] + malate [mitochondria] ⇌ AKG [mitochondria] + malate [cytosol]. HMR_4852, encoded by SLC25A11. PMID 14598172, 17173541, 18406340, 10585886, 4424886, 4441366, 5099217, 8329439.
- AKG [mitochondria] + citrate [cytosol] + H+ [cytosol] → AKG [cytosol] + citrate [mitochondria] + H+ [mitochondria]. HMR_6286, encoded by SLC25A1. PMID 14598172.
- AKG [cytosol] + GSH [mitochondria] ⇌ AKG [mitochondria] + GSH [cytosol]. HMR_6391, encoded by SLC25A11. PMID 15845418.
- AKG [mitochondria] + H+ [cytosol] + isocitrate [cytosol] → AKG [cytosol] + H+ [mitochondria] + isocitrate [mitochondria]. HMR_6289, encoded by SLC25A1. PMID 14598172.
- AKG [cytosol] + isocitrate [peroxisome] → AKG [peroxisome] + isocitrate [cytosol]. HMR_0713, encoded by HIF1A. PMID 16919238, 14598172, 18406340, 8132483, 17173541.
- AKG [cytosol] ⇌ AKG [peroxisome]. HMR_7797, no gene assigned.
- citrate [cytosol] + isocitrate [mitochondria] ⇌ citrate [mitochondria] + isocitrate [cytosol]. HMR_4972, encoded by SLC25A1. PMID 14598172.
- citrate [mitochondria] + H+ [mitochondria] + malate [cytosol] → citrate [cytosol] + H+ [cytosol] + malate [mitochondria]. HMR 4964, encoded by SLC25A1. PMID 14598172, 18406340, 8132483, 16919238, 17173541.
- citrate [mitochondria] + PEP [cytosol] ⇌ citrate [cytosol] + PEP [mitochondria]. HMR_4971, encoded by SLC25A1. PMID 14598172.
- cis-aconitate [cytosol] + citrate [mitochondria] ⇌ cis-aconitate [mitochondria] + citrate [cytosol]. HMR_6276, encoded by SLC25A1. PMID 14598172.
- cis-aconitate [cytosol] + isocitrate [mitochondria] ⇌ cis-aconitate [mitochondria] + isocitrate [cytosol]. HMR_6277, encoded by SLC25A1. PMID 14598172.
- cis-aconitate [mitochondria] + PEP [cytosol] ⇌ cis-aconitate [cytosol] + PEP [mitochondria]. HMR_6298, encoded by SLC25A1. PMID 14598172.
- AKG [mitochondria] + cis-aconitate [cytosol] + H+ [cytosol] → AKG [cytosol] + cis-aconitate [mitochondria] + H+ [mitochondria]. HMR_6293, encoded by SLC25A1. PMID 14598172.
- AKG [cytosol] + isocitrate [mitochondria] ⇌ AKG [mitochondria] + isocitrate [cytosol]. Mitochondrial Carrier (Mc) Tcdb:2.A.29.7.2, encoded by SLC25A1. PMID 14598172, 16919238, 17173541, 18406340, 8132483.
- AKG [cytosol] + citrate [mitochondria] ⇌ AKG [mitochondria] + citrate [cytosol]. Mitochondrial Carrier (Mc) Tcdb:2.A.29.7.2, encoded by SLC25A1. PMID 14598172, 16919238, 17173541, 18406340, 8132483.
- AKG [cytosol] + cis-aconitate [mitochondria] ⇌ AKG [mitochondria] + cis-aconitate [cytosol]. Mitochondrial Carrier (Mc) Tcdb:2.A.29.7.2, encoded by SLC25A1. PMID 14598172, 16919238, 17173541, 18406340, 8132483.
- cis-aconitate [cytosol] + H+ [cytosol] + succinate [mitochondria] → cis-aconitate [mitochondria] + H+ [mitochondria] + succinate [cytosol]. HMR_6294, encoded by SLC25A1. PMID 14598172.
- cis-aconitate [mitochondria] + succinate [cytosol] ⇌ cis-aconitate [cytosol] + succinate [mitochondria]. Mitochondrial Carrier (Mc) Tcdb:2.A.29.7.2, encoded by SLC25A1. PMID 14598172, 16919238, 17173541, 18406340, 8132483.
- cis-aconitate [cytosol] + H+ [cytosol] + malate [mitochondria] → cis-aconitate [mitochondria] + H+ [mitochondria] + malate [cytosol]. HMR_6295, encoded by SLC25A1. PMID 14598172.
- cis-aconitate [mitochondria] + malate [cytosol] ⇌ cis-aconitate [cytosol] + malate [mitochondria]. Mitochondrial Carrier (Mc) Tcdb:2.A.29.7.2, encoded by SLC25A1. PMID 14598172, 16919238, 17173541, 18406340, 8132483.
- cis-aconitate [cytosol] + H+ [cytosol] + oxalate [mitochondria] → cis-aconitate [mitochondria] + H+ [mitochondria] + oxalate [cytosol]. HMR_6296, encoded by SLC25A1. PMID 14598172.
- cis-aconitate [mitochondria] + oxalate [cytosol] ⇌ cis-aconitate [cytosol] + oxalate [mitochondria]. Mitochondrial Carrier (Mc) Tcdb:2.A.29.7.2, encoded by SLC25A1. PMID 14598172, 16919238, 17173541, 18406340, 8132483.
- cis-aconitate [cytosol] + 3 Na+ [cytosol] ⇌ 3 Na+ [extracellular] + cis-aconitate [extracellular]. Transport of Cis-Aconitate, Extracellular, no gene assigned.
- citrate [cytosol] + H+ [cytosol] + oxalate [mitochondria] → citrate [mitochondria] + H+ [mitochondria] + oxalate [cytosol]. HMR_6288, encoded by SLC25A1. PMID 14598172.
- citrate [mitochondria] → citrate [cytosol]. Citratetransporter,mitochondrial, no gene assigned.
- citrate [cytosol] + H+ [cytosol] + succinate [mitochondria] → citrate [mitochondria] + H+ [mitochondria] + succinate [cytosol]. HMR_6287, encoded by SLC25A1. PMID 14598172.
- citrate [cytosol] + malate [mitochondria] ⇌ citrate [mitochondria] + malate [cytosol]. Citrate Transport, Mitochondrial (EC 4.2.1.56), encoded by SLC25A1. PMID 14598172.
- citrate [cytosol] + succinate [mitochondria] ⇌ citrate [mitochondria] + succinate [cytosol]. Mitochondrial Carrier (Mc) Tcdb:2.A.29.7.2, encoded by SLC25A1. PMID 14598172, 16919238, 17173541, 18406340, 8132483.
- citrate [mitochondria] + oxalate [cytosol] ⇌ citrate [cytosol] + oxalate [mitochondria]. Mitochondrial Carrier (Mc) Tcdb:2.A.29.7.2, encoded by SLC25A1. PMID 14598172, 16919238, 17173541, 18406340, 8132483.
- H+ [cytosol] + isocitrate [cytosol] + oxalate [mitochondria] → H+ [mitochondria] + isocitrate [mitochondria] + oxalate [cytosol]. HMR_6292, encoded by SLC25A1. PMID 14598172.
- isocitrate [mitochondria] + PEP [cytosol] ⇌ isocitrate [cytosol] + PEP [mitochondria]. HMR_6297, encoded by SLC25A1. PMID 14598172.
- H+ [cytosol] + isocitrate [cytosol] + succinate [mitochondria] → H+ [mitochondria] + isocitrate [mitochondria] + succinate [cytosol]. HMR_6290, encoded by SLC25A1. PMID 14598172.
- isocitrate [mitochondria] + malate [cytosol] ⇌ isocitrate [cytosol] + malate [mitochondria]. Mitochondrial Carrier (Mc) Tcdb:2.A.29.7.2, encoded by SLC25A1. PMID 14598172, 16919238, 17173541, 18406340, 8132483.
- H+ [cytosol] + isocitrate [cytosol] + malate [mitochondria] → H+ [mitochondria] + isocitrate [mitochondria] + malate [cytosol]. HMR_6291, encoded by SLC25A1. PMID 14598172.
- isocitrate [mitochondria] + succinate [cytosol] ⇌ isocitrate [cytosol] + succinate [mitochondria]. Mitochondrial Carrier (Mc) Tcdb:2.A.29.7.2, encoded by SLC25A1. PMID 14598172, 16919238, 17173541, 18406340, 8132483.
- isocitrate [cytosol] ⇌ isocitrate [peroxisome]. HMR_6986, no gene assigned.
- isocitrate [mitochondria] + oxalate [cytosol] ⇌ isocitrate [cytosol] + oxalate [mitochondria]. Mitochondrial Carrier (Mc) Tcdb:2.A.29.7.2, encoded by SLC25A1. PMID 14598172, 16919238, 17173541, 18406340, 8132483.
- isocitrate [extracellular] ⇌ isocitrate [cytosol]. Transport of Isocitrate, no gene assigned.
- fumarate [cytosol] + malate [mitochondria] ⇌ fumarate [mitochondria] + malate [cytosol]. HMR_4855, encoded by SLC25A11. PMID 14598172, 17173541, 18406340, 10585886, 4424886, 4441366, 5099217, 8329439.
- malate [peroxisome] ⇌ malate [cytosol]. Transport Reaction for Malate, no gene assigned. PMID 17173541.
- malate [extracellular] ⇌ malate [cytosol]. Transport of L-Malate, no gene assigned.
- malate [mitochondria] + OAA [cytosol] → malate [cytosol] + OAA [mitochondria]. HMR_3949, no gene assigned.
- succinate [cytosol] ⇌ succinate [peroxisome]. HMR_6987, no gene assigned.
- 2 chloride [extracellular] + oxalate [cytosol] → 2 chloride [cytosol] + oxalate [extracellular]. HMR_6531, encoded by SLC26A6.
- 2 HCO3- [cytosol] + oxalate [extracellular] → 2 HCO3- [extracellular] + oxalate [cytosol]. HMR_7902, encoded by SLC26A1 or SLC26A2 or SLC26A3.
- HCO3- [cytosol] + lithocholate [extracellular] + S-glutathionyl-2-4-dinitrobenzene [cytosol] ⇌ HCO3- [extracellular] + lithocholate [cytosol] + S-glutathionyl-2-4-dinitrobenzene [extracellular]. HMR_6069, encoded by SLCO1A2 and SLCO1B3. PMID 11076394, 11076396, 14579113.
- HCO3- [cytosol] + lithocholate [extracellular] + S-glutathionyl-ethacrynic acid [cytosol] ⇌ HCO3- [extracellular] + lithocholate [cytosol] + S-glutathionyl-ethacrynic acid [extracellular]. HMR_6070, encoded by SLCO1A2 and SLCO1B3. PMID 11076394, 11076396, 14579113.
- HCO3- [cytosol] + S-glutathionyl-2-4-dinitrobenzene [cytosol] + taurolithocholate [extracellular] ⇌ HCO3- [extracellular] + S-glutathionyl-2-4-dinitrobenzene [extracellular] + taurolithocholate [cytosol]. HMR_6072, encoded by SLCO1A2 and SLCO1B3. PMID 11076394, 11076396, 14579113.
- HCO3- [cytosol] + S-glutathionyl-ethacrynic acid [cytosol] + taurolithocholate [extracellular] ⇌ HCO3- [extracellular] + S-glutathionyl-ethacrynic acid [extracellular] + taurolithocholate [cytosol]. HMR_6073, encoded by SLCO1A2 and SLCO1B3. PMID 11076394, 11076396, 14579113.
- glycolithocholate [extracellular] + HCO3- [cytosol] + S-glutathionyl-2-4-dinitrobenzene [cytosol] ⇌ glycolithocholate [cytosol] + HCO3- [extracellular] + S-glutathionyl-2-4-dinitrobenzene [extracellular]. HMR_6075, encoded by SLCO1A2 and SLCO1B3. PMID 11076394, 11076396, 14579113.
- glycolithocholate [extracellular] + HCO3- [cytosol] + S-glutathionyl-ethacrynic acid [cytosol] ⇌ glycolithocholate [cytosol] + HCO3- [extracellular] + S-glutathionyl-ethacrynic acid [extracellular]. HMR_6076, encoded by SLCO1A2 and SLCO1B3. PMID 11076394, 11076396, 14579113.
- HCO3- [cytosol] + S-glutathionyl-2-4-dinitrobenzene [cytosol] + ursodeoxycholate [extracellular] ⇌ HCO3- [extracellular] + S-glutathionyl-2-4-dinitrobenzene [extracellular] + ursodeoxycholate [cytosol]. HMR_6078, encoded by SLCO1A2 and SLCO1B3. PMID 11076394, 11076396, 14579113.
- HCO3- [cytosol] + S-glutathionyl-ethacrynic acid [cytosol] + ursodeoxycholate [extracellular] ⇌ HCO3- [extracellular] + S-glutathionyl-ethacrynic acid [extracellular] + ursodeoxycholate [cytosol]. HMR_6079, encoded by SLCO1A2 and SLCO1B3. PMID 11076394, 11076396, 14579113.
- HCO3- [cytosol] + S-glutathionyl-2-4-dinitrobenzene [cytosol] + tauroursodeoxycholate [extracellular] ⇌ HCO3- [extracellular] + S-glutathionyl-2-4-dinitrobenzene [extracellular] + tauroursodeoxycholate [cytosol]. HMR_6081, encoded by SLCO1A2 and SLCO1B3. PMID 11076394, 11076396, 14579113.
- HCO3- [cytosol] + S-glutathionyl-ethacrynic acid [cytosol] + tauroursodeoxycholate [extracellular] ⇌ HCO3- [extracellular] + S-glutathionyl-ethacrynic acid [extracellular] + tauroursodeoxycholate [cytosol]. HMR_6082, encoded by SLCO1A2 and SLCO1B3. PMID 11076394, 11076396, 14579113.
- glycoursodeoxycholate [extracellular] + HCO3- [cytosol] + S-glutathionyl-2-4-dinitrobenzene [cytosol] ⇌ glycoursodeoxycholate [cytosol] + HCO3- [extracellular] + S-glutathionyl-2-4-dinitrobenzene [extracellular]. HMR_6084, encoded by SLCO1A2 and SLCO1B3. PMID 11076394, 11076396, 14579113.
- glycoursodeoxycholate [extracellular] + HCO3- [cytosol] + S-glutathionyl-ethacrynic acid [cytosol] ⇌ glycoursodeoxycholate [cytosol] + HCO3- [extracellular] + S-glutathionyl-ethacrynic acid [extracellular]. HMR_6085, encoded by SLCO1A2 and SLCO1B3. PMID 11076394, 11076396, 14579113.
- HCO3- [cytosol] + S-glutathionyl-2-4-dinitrobenzene [cytosol] + sulfoglycolithocholate [extracellular] ⇌ HCO3- [extracellular] + S-glutathionyl-2-4-dinitrobenzene [extracellular] + sulfoglycolithocholate [cytosol]. HMR_6087, encoded by SLCO1A2 and SLCO1B3. PMID 11076394, 11076396, 14579113.
- HCO3- [cytosol] + S-glutathionyl-ethacrynic acid [cytosol] + sulfoglycolithocholate [extracellular] ⇌ HCO3- [extracellular] + S-glutathionyl-ethacrynic acid [extracellular] + sulfoglycolithocholate [cytosol]. HMR_6088, encoded by SLCO1A2 and SLCO1B3. PMID 11076394, 11076396, 14579113.
- HCO3- [cytosol] + S-glutathionyl-2-4-dinitrobenzene [cytosol] + sulfotaurolithocholate [extracellular] ⇌ HCO3- [extracellular] + S-glutathionyl-2-4-dinitrobenzene [extracellular] + sulfotaurolithocholate [cytosol]. HMR_6090, encoded by SLCO1A2 and SLCO1B3. PMID 11076394, 11076396, 14579113.
- HCO3- [cytosol] + S-glutathionyl-ethacrynic acid [cytosol] + sulfotaurolithocholate [extracellular] ⇌ HCO3- [extracellular] + S-glutathionyl-ethacrynic acid [extracellular] + sulfotaurolithocholate [cytosol]. HMR_6091, encoded by SLCO1A2 and SLCO1B3. PMID 11076394, 11076396, 14579113.
- HCO3- [cytosol] + S-glutathionyl-2-4-dinitrobenzene [cytosol] + sulfochenodeoxycholate [extracellular] ⇌ HCO3- [extracellular] + S-glutathionyl-2-4-dinitrobenzene [extracellular] + sulfochenodeoxycholate [cytosol]. HMR_6093, encoded by SLCO1A2 and SLCO1B3. PMID 11076394, 11076396, 14579113.
- HCO3- [cytosol] + S-glutathionyl-ethacrynic acid [cytosol] + sulfochenodeoxycholate [extracellular] ⇌ HCO3- [extracellular] + S-glutathionyl-ethacrynic acid [extracellular] + sulfochenodeoxycholate [cytosol]. HMR_6094, encoded by SLCO1A2 and SLCO1B3. PMID 11076394, 11076396, 14579113.
- glutathionyl-leukotriene C4 [cytosol] + HCO3- [cytosol] + thyroxine [extracellular] ⇌ glutathionyl-leukotriene C4 [extracellular] + HCO3- [extracellular] + thyroxine [cytosol]. HMR_6111, encoded by SLCO1A2 and SLCO1B3. PMID 14579113, 11076396.
- glutathionyl-leukotriene C4 [cytosol] + HCO3- [cytosol] + triiodothyronine [extracellular] ⇌ glutathionyl-leukotriene C4 [extracellular] + HCO3- [extracellular] + triiodothyronine [cytosol]. HMR_6114, encoded by SLCO1A2 and SLCO1B3. PMID 14579113, 11076396.
- glutathionyl-leukotriene C4 [cytosol] + HCO3- [cytosol] + reverse triiodthyronine [extracellular] ⇌ glutathionyl-leukotriene C4 [extracellular] + HCO3- [extracellular] + reverse triiodthyronine [cytosol]. HMR_6117, encoded by SLCO1A2 and SLCO1B3. PMID 14579113, 11076396.
- glutathionyl-leukotriene C4 [cytosol] + HCO3- [cytosol] + prostaglandin E2 [extracellular] ⇌ glutathionyl-leukotriene C4 [extracellular] + HCO3- [extracellular] + prostaglandin E2 [cytosol]. HMR_6120, encoded by SLCO1A2 and SLCO1B3. PMID 14579113, 11076396.
- HCO3- [cytosol] + S-glutathionyl-2-4-dinitrobenzene [cytosol] + thyroxine [extracellular] ⇌ HCO3- [extracellular] + S-glutathionyl-2-4-dinitrobenzene [extracellular] + thyroxine [cytosol]. HMR_6112, encoded by SLCO1A2 and SLCO1B3. PMID 14579113, 11076396.
- HCO3- [cytosol] + S-glutathionyl-ethacrynic acid [cytosol] + thyroxine [extracellular] ⇌ HCO3- [extracellular] + S-glutathionyl-ethacrynic acid [extracellular] + thyroxine [cytosol]. HMR_6113, encoded by SLCO1A2 and SLCO1B3. PMID 14579113, 11076396.
- HCO3- [cytosol] + S-glutathionyl-2-4-dinitrobenzene [cytosol] + triiodothyronine [extracellular] ⇌ HCO3- [extracellular] + S-glutathionyl-2-4-dinitrobenzene [extracellular] + triiodothyronine [cytosol]. HMR_6115, encoded by SLCO1A2 and SLCO1B3. PMID 14579113, 11076396.
- HCO3- [cytosol] + S-glutathionyl-ethacrynic acid [cytosol] + triiodothyronine [extracellular] ⇌ HCO3- [extracellular] + S-glutathionyl-ethacrynic acid [extracellular] + triiodothyronine [cytosol]. HMR_6116, encoded by SLCO1A2 and SLCO1B3. PMID 14579113, 11076396.
- HCO3- [cytosol] + reverse triiodthyronine [extracellular] + S-glutathionyl-2-4-dinitrobenzene [cytosol] ⇌ HCO3- [extracellular] + reverse triiodthyronine [cytosol] + S-glutathionyl-2-4-dinitrobenzene [extracellular]. HMR_6118, encoded by SLCO1A2 and SLCO1B3. PMID 14579113, 11076396.
- HCO3- [cytosol] + reverse triiodthyronine [extracellular] + S-glutathionyl-ethacrynic acid [cytosol] ⇌ HCO3- [extracellular] + reverse triiodthyronine [cytosol] + S-glutathionyl-ethacrynic acid [extracellular]. HMR_6119, encoded by SLCO1A2 and SLCO1B3. PMID 14579113, 11076396.
- HCO3- [cytosol] + prostaglandin E2 [extracellular] + S-glutathionyl-2-4-dinitrobenzene [cytosol] ⇌ HCO3- [extracellular] + prostaglandin E2 [cytosol] + S-glutathionyl-2-4-dinitrobenzene [extracellular]. HMR_6121, encoded by SLCO1A2 and SLCO1B3. PMID 14579113, 11076396.
- HCO3- [cytosol] + prostaglandin E2 [extracellular] + S-glutathionyl-ethacrynic acid [cytosol] ⇌ HCO3- [extracellular] + prostaglandin E2 [cytosol] + S-glutathionyl-ethacrynic acid [extracellular]. HMR_6122, encoded by SLCO1A2 and SLCO1B3. PMID 14579113, 11076396.
- GSH [cytosol] + HCO3- [cytosol] + LTD4 [extracellular] ⇌ GSH [extracellular] + HCO3- [extracellular] + LTD4 [cytosol]. HMR_6219, encoded by SLCO2A1. PMID 11076394, 11076396, 14579113.
- 20-hydroxy-arachidonate [cytosol] + GSH [extracellular] + HCO3- [extracellular] ⇌ 20-hydroxy-arachidonate [extracellular] + GSH [cytosol] + HCO3- [cytosol]. HMR_6220, encoded by SLCO2A1. PMID 11076394, 11076396, 14579113.
- 20-hydroxy-arachidonate [cytosol] ⇌ 20-hydroxy-arachidonate [extracellular]. HMR_6252, no gene assigned. PMID 12883891, 12856180, 11023036, 1554704, 18021224, 4553030, 793184, 8725559, 8781017, 12739169.
- ATP [cytosol] + GSH [cytosol] + H2O [cytosol] → ADP [cytosol] + GSH [mitochondria] + H+ [cytosol] + Pi [cytosol]. HMR_8771, no gene assigned.
- ATP [cytosol] + GSH [cytosol] + H2O [cytosol] → ADP [cytosol] + GSH [extracellular] + H+ [cytosol] + Pi [cytosol]. HMR_5442, encoded by ABCC5.
- GSH [cytosol] + HCO3- [cytosol] + leukotriene A4 [extracellular] ⇌ GSH [extracellular] + HCO3- [extracellular] + leukotriene A4 [cytosol]. HMR_6221, encoded by SLCO2A1. PMID 11076394, 11076396, 14579113.
- GSH [cytosol] + HCO3- [cytosol] + leukotriene B4 [extracellular] ⇌ GSH [extracellular] + HCO3- [extracellular] + leukotriene B4 [cytosol]. HMR_6222, encoded by SLCO2A1. PMID 11076394, 11076396, 14579113.
- GSH [cytosol] + HCO3- [cytosol] + leukotriene F4 [extracellular] ⇌ GSH [extracellular] + HCO3- [extracellular] + leukotriene F4 [cytosol]. HMR_6223, encoded by SLCO2A1. PMID 11076394, 11076396, 14579113.
- GSH [cytosol] + HCO3- [cytosol] + prostaglandin A1 [extracellular] ⇌ GSH [extracellular] + HCO3- [extracellular] + prostaglandin A1 [cytosol]. HMR_6224, encoded by SLCO2A1. PMID 11076394, 11076396, 14579113.
- GSH [cytosol] + HCO3- [cytosol] + prostaglandin A2 [extracellular] ⇌ GSH [extracellular] + HCO3- [extracellular] + prostaglandin A2 [cytosol]. HMR_6225, encoded by SLCO2A1. PMID 11076394, 11076396, 14579113.
- GSH [cytosol] + HCO3- [cytosol] + prostaglandin B1 [extracellular] ⇌ GSH [extracellular] + HCO3- [extracellular] + prostaglandin B1 [cytosol]. HMR_6226, encoded by SLCO2A1. PMID 11076394, 11076396, 14579113.
- GSH [cytosol] + HCO3- [cytosol] + prostaglandin B2 [extracellular] ⇌ GSH [extracellular] + HCO3- [extracellular] + prostaglandin B2 [cytosol]. HMR_6227, encoded by SLCO2A1. PMID 11076394, 11076396, 14579113.
- GSH [cytosol] + HCO3- [cytosol] + prostaglandin C1 [extracellular] ⇌ GSH [extracellular] + HCO3- [extracellular] + prostaglandin C1 [cytosol]. HMR_6228, encoded by SLCO2A1. PMID 11076394, 11076396, 14579113.
- GSH [cytosol] + HCO3- [cytosol] + prostaglandin C2 [extracellular] ⇌ GSH [extracellular] + HCO3- [extracellular] + prostaglandin C2 [cytosol]. HMR_6229, encoded by SLCO2A1. PMID 11076394, 11076396, 14579113.
- GSH [cytosol] + HCO3- [cytosol] + prostaglandin D1 [extracellular] ⇌ GSH [extracellular] + HCO3- [extracellular] + prostaglandin D1 [cytosol]. HMR_6230, encoded by SLCO2A1. PMID 11076394, 11076396, 14579113.
- GSH [cytosol] + HCO3- [cytosol] + prostaglandin D2 [extracellular] ⇌ GSH [extracellular] + HCO3- [extracellular] + prostaglandin D2 [cytosol]. HMR_6231, encoded by SLCO2A1. PMID 11076394, 11076396, 14579113.
- GSH [cytosol] + HCO3- [cytosol] + prostaglandin D3 [extracellular] ⇌ GSH [extracellular] + HCO3- [extracellular] + prostaglandin D3 [cytosol]. HMR_6232, encoded by SLCO2A1. PMID 11076394, 11076396, 14579113.
- GSH [cytosol] + HCO3- [cytosol] + prostaglandin E1 [extracellular] ⇌ GSH [extracellular] + HCO3- [extracellular] + prostaglandin E1 [cytosol]. HMR_6233, encoded by SLCO2A1. PMID 11076394, 11076396, 14579113.
- GSH [cytosol] + HCO3- [cytosol] + prostaglandin E3 [extracellular] ⇌ GSH [extracellular] + HCO3- [extracellular] + prostaglandin E3 [cytosol]. HMR_6234, encoded by SLCO2A1. PMID 11076394, 11076396, 14579113.
- GSH [cytosol] + HCO3- [cytosol] + prostaglandin F1alpha [extracellular] ⇌ GSH [extracellular] + HCO3- [extracellular] + prostaglandin F1alpha [cytosol]. HMR_6235, encoded by SLCO2A1. PMID 11076394, 11076396, 14579113.
- GSH [cytosol] + HCO3- [cytosol] + prostaglandin F2alpha [extracellular] ⇌ GSH [extracellular] + HCO3- [extracellular] + prostaglandin F2alpha [cytosol]. HMR_6236, encoded by SLCO2A1. PMID 11076394, 11076396, 14579113.
- GSH [cytosol] + HCO3- [cytosol] + prostaglandin F2beta [extracellular] ⇌ GSH [extracellular] + HCO3- [extracellular] + prostaglandin F2beta [cytosol]. HMR_6237, encoded by SLCO2A1. PMID 11076394, 11076396, 14579113.
- GSH [cytosol] + HCO3- [cytosol] + prostaglandin G2 [extracellular] ⇌ GSH [extracellular] + HCO3- [extracellular] + prostaglandin G2 [cytosol]. HMR_6238, encoded by SLCO2A1. PMID 11076394, 11076396, 14579113.
- GSH [cytosol] + HCO3- [cytosol] + prostaglandin H2 [extracellular] ⇌ GSH [extracellular] + HCO3- [extracellular] + prostaglandin H2 [cytosol]. HMR_6239, encoded by SLCO2A1. PMID 11076394, 11076396, 14579113.
- GSH [cytosol] + HCO3- [cytosol] + prostaglandin I2 [extracellular] ⇌ GSH [extracellular] + HCO3- [extracellular] + prostaglandin I2 [cytosol]. HMR_6240, encoded by SLCO2A1. PMID 11076394, 11076396, 14579113.
- GSH [cytosol] + HCO3- [cytosol] + 10-HETE [extracellular] ⇌ 10-HETE [cytosol] + GSH [extracellular] + HCO3- [extracellular]. Resistance-Nodulation-Cell Division (Rnd) Tcdb:2.A.60.1.2, encoded by SLCO2A1. PMID 11076394, 11076396, 14579113.
- 10-HETE [cytosol] + ATP [cytosol] + H2O [cytosol] → ADP [cytosol] + H+ [cytosol] + Pi [cytosol] + 10-HETE [extracellular]. Transport of W-Hydroxyl Arachidonic Acid, Active Transport, no gene assigned. PMID 24653705, 9831619, 5555776, 23104810.
- 10-HETE [cytosol] ⇌ 10-HETE [extracellular]. Transport of W-Hydroxyl Arachidonic Acid, Diffusion, no gene assigned.
- HCO3- [extracellular] + PEP [cytosol] ⇌ HCO3- [cytosol] + PEP [extracellular]. Transport of Phosphoenolpyruvate (EC 1.5.1.2), no gene assigned.
- HCO3- [cytosol] + taurocholate [extracellular] → HCO3- [extracellular] + taurocholate [cytosol]. HMR_1878, encoded by SLCO1A2 or SLCO4A1 or SLCO1B3.
- folate [extracellular] + HCO3- [cytosol] ⇌ folate [cytosol] + HCO3- [extracellular]. Folate Transport by OATP, encoded by SLCO1A2.
- folate [extracellular] + sulfate [cytosol] ⇌ folate [cytosol] + sulfate [extracellular]. Folate Transport by Oats, encoded by SLC22A8 or SLC22A7.
- HCO3- [cytosol] + sulfate [extracellular] → HCO3- [extracellular] + sulfate [cytosol]. HMR_1914, encoded by SLC26A11 or SLC26A8 or SLC26A9 or SLC26A1 or SLC26A7 or SLC26A2 or SLC26A3. PMID 12759755.
- 3alpha,12alpha-dihydroxy-5beta-cholanate [cytosol] + HCO3- [extracellular] ⇌ HCO3- [cytosol] + 3alpha,12alpha-dihydroxy-5beta-cholanate [extracellular]. Transport of Deoxycholate, Antiport with Bicarbonate, no gene assigned. PMID 9334206.
- 2 HCO3- [cytosol] + sulfate [extracellular] → 2 HCO3- [extracellular] + sulfate [cytosol]. HMR_4946, encoded by SLC26A11 or SLC26A8 or SLC26A9 or SLC26A1 or SLC26A7 or SLC26A2 or SLC26A3. PMID 12759755.
- HCO3- [extracellular] + taurodeoxycholate [cytosol] ⇌ HCO3- [cytosol] + taurodeoxycholate [extracellular]. Transport of Taurodeoxycholate, Antiport with Bicarbonate, no gene assigned. PMID 9334206.
- HCO3- [cytosol] + Na+ [cytosol] → HCO3- [extracellular] + Na+ [extracellular]. HMR_5432, encoded by SLC4A7.
- HCO3- [extracellular] + 5beta-cholestane-3alpha,7alpha,12alpha,24s,25-pentol [cytosol] ⇌ HCO3- [cytosol] + 5beta-cholestane-3alpha,7alpha,12alpha,24s,25-pentol [extracellular]. Transport of 5Beta-Cholestane-3Alpha, 7Alpha, 12Alpha, 24S, 25-Pentol, Atiport with Bicarbonate, no gene assigned. PMID 9334206.
- HCO3- [cytosol] + 2 Na+ [cytosol] → HCO3- [extracellular] + 2 Na+ [extracellular]. HMR_5448, encoded by SLC4A5 or SLC4A4. PMID 14722772.
- HCO3- [extracellular] + malonate [cytosol] ⇌ HCO3- [cytosol] + malonate [extracellular]. Malonate Transport, Antiport with Bicarbonate, no gene assigned. PMID 3627105.
- HCO3- [cytosol] + thyroxine [extracellular] → HCO3- [extracellular] + thyroxine [cytosol]. HMR_6096, encoded by SLCO1C1 or SLCO1A2 or SLCO4A1.
- HCO3- [cytosol] + 12-Dehydrocholic acid; 12-Oxodeoxycholic acid; 12oxo-3alpha,7alpha-Dihydroxy-5beta-cholan-24-oic acid [extracellular] ⇌ HCO3- [extracellular] + 12-Dehydrocholic acid; 12-Oxodeoxycholic acid; 12oxo-3alpha,7alpha-Dihydroxy-5beta-cholan-24-oic acid [cytosol]. 12-Dehydrocholic acid transport via bicarbonate countertransport, encoded by SLCO1B3 or SLC51A or SLC51B. PMID 25210150, 26579438.
- ATP [cytosol] + H2O [cytosol] + 12-Dehydrocholic acid; 12-Oxodeoxycholic acid; 12oxo-3alpha,7alpha-Dihydroxy-5beta-cholan-24-oic acid [cytosol] → ADP [cytosol] + H+ [cytosol] + Pi [cytosol] + 12-Dehydrocholic acid; 12-Oxodeoxycholic acid; 12oxo-3alpha,7alpha-Dihydroxy-5beta-cholan-24-oic acid [extracellular]. 12-Dehydrocholic acid ABC bile acid transporter, encoded by ABCC3 or ABCB11 or ABCC4 or ABCC2. PMID 25210150, 26579438, 23506869.
- 2 Na+ [extracellular] + 12-Dehydrocholic acid; 12-Oxodeoxycholic acid; 12oxo-3alpha,7alpha-Dihydroxy-5beta-cholan-24-oic acid [extracellular] → 2 Na+ [cytosol] + 12-Dehydrocholic acid; 12-Oxodeoxycholic acid; 12oxo-3alpha,7alpha-Dihydroxy-5beta-cholan-24-oic acid [cytosol]. 12-Dehydrocholic acid transport via sodium cotransport, encoded by SLC10A2 or SLC10A1. PMID 25210150, 26579438.
- HCO3- [cytosol] + 3-Dehydrochenodeoxychollyc acid; 7oxo-3alpha-hydroxy-5beta-cholan-24-oic acid [extracellular] ⇌ HCO3- [extracellular] + 3-Dehydrochenodeoxychollyc acid; 7oxo-3alpha-hydroxy-5beta-cholan-24-oic acid [cytosol]. 3-Dehydrochenodeoxycholic acid transport via bicarbonate countertransport, encoded by SLCO1B3 or SLC51A or SLC51B. PMID 25210150, 26579438.
- ATP [cytosol] + H2O [cytosol] + 3-Dehydrochenodeoxychollyc acid; 7oxo-3alpha-hydroxy-5beta-cholan-24-oic acid [cytosol] → ADP [cytosol] + H+ [cytosol] + Pi [cytosol] + 3-Dehydrochenodeoxychollyc acid; 7oxo-3alpha-hydroxy-5beta-cholan-24-oic acid [extracellular]. 3-Dehydrochenodeoxycholic acid ABC bile acid transporter, encoded by ABCC3 or ABCB11 or ABCC4 or ABCC2. PMID 25210150, 26579438, 23506869.
- 2 Na+ [extracellular] + 3-Dehydrochenodeoxychollyc acid; 7oxo-3alpha-hydroxy-5beta-cholan-24-oic acid [extracellular] → 2 Na+ [cytosol] + 3-Dehydrochenodeoxychollyc acid; 7oxo-3alpha-hydroxy-5beta-cholan-24-oic acid [cytosol]. 3-Dehydrochenodeoxycholic acid transport via sodium cotransport, encoded by SLC10A2 or SLC10A1. PMID 25210150, 26579438.
- HCO3- [cytosol] + 3-Dehydrocholic acid; 3oxo-7alpha,12alpha-Dihydroxy-5beta-cholan-24-oic acid [extracellular] ⇌ HCO3- [extracellular] + 3-Dehydrocholic acid; 3oxo-7alpha,12alpha-Dihydroxy-5beta-cholan-24-oic acid [cytosol]. 3-Dehydrocholic acid  transport via bicarbonate countertransport, encoded by SLCO1B3 or SLC51A or SLC51B. PMID 25210150, 26579438.
- ATP [cytosol] + H2O [cytosol] + 3-Dehydrocholic acid; 3oxo-7alpha,12alpha-Dihydroxy-5beta-cholan-24-oic acid [cytosol] → ADP [cytosol] + H+ [cytosol] + Pi [cytosol] + 3-Dehydrocholic acid; 3oxo-7alpha,12alpha-Dihydroxy-5beta-cholan-24-oic acid [extracellular]. 3-Dehydrocholic acid  ABC bile acid transporter, encoded by ABCC3 or ABCB11 or ABCC4 or ABCC2. PMID 25210150, 26579438, 23506869.
- 2 Na+ [extracellular] + 3-Dehydrocholic acid; 3oxo-7alpha,12alpha-Dihydroxy-5beta-cholan-24-oic acid [extracellular] → 2 Na+ [cytosol] + 3-Dehydrocholic acid; 3oxo-7alpha,12alpha-Dihydroxy-5beta-cholan-24-oic acid [cytosol]. 3-Dehydrocholic acid  transport via sodium cotransport, encoded by SLC10A2 or SLC10A1. PMID 25210150, 26579438.
- HCO3- [cytosol] + 3-dehydro-Deoxycholate [extracellular] ⇌ HCO3- [extracellular] + 3-dehydro-Deoxycholate [cytosol]. 3-dehydro-deoxycholic acid transport via bicarbonate countertransport, encoded by SLCO1B3 or SLC51A or SLC51B. PMID 25210150, 26579438.
- ATP [cytosol] + H2O [cytosol] + 3-dehydro-Deoxycholate [cytosol] → ADP [cytosol] + H+ [cytosol] + Pi [cytosol] + 3-dehydro-Deoxycholate [extracellular]. 3-dehydro-deoxycholic acid ABC bile acid transporter, encoded by ABCC3 or ABCB11 or ABCC2. PMID 25210150, 26579438.
- 2 Na+ [extracellular] + 3-dehydro-Deoxycholate [extracellular] → 2 Na+ [cytosol] + 3-dehydro-Deoxycholate [cytosol]. 3-dehydro-deoxycholic acid transport via sodium cotransport, encoded by SLC10A2 or SLC10A1. PMID 25210150, 26579438.
- HCO3- [cytosol] + 3-dehydro-Lithocholate [extracellular] ⇌ HCO3- [extracellular] + 3-dehydro-Lithocholate [cytosol]. 3-dehydro-lithocholic acid transport via bicarbonate countertransport, encoded by SLCO1B3 or SLC51A or SLC51B. PMID 25210150, 26579438.
- ATP [cytosol] + H2O [cytosol] + 3-dehydro-Lithocholate [cytosol] → ADP [cytosol] + H+ [cytosol] + Pi [cytosol] + 3-dehydro-Lithocholate [extracellular]. 3-dehydro-lithocholic acid ABC bile acid transporter, encoded by ABCC3 or ABCB11 or ABCC2. PMID 25210150, 26579438.
- 2 Na+ [extracellular] + 3-dehydro-Lithocholate [extracellular] → 2 Na+ [cytosol] + 3-dehydro-Lithocholate [cytosol]. 3-dehydro-lithocholic acid transport via sodium cotransport, encoded by SLC10A2 or SLC10A1. PMID 25210150, 26579438.
- HCO3- [cytosol] + 7-Dehydrochenodeoxycholic acid; 7oxo-3alpha-hydroxy-5beta-cholan-24-oic acid [extracellular] ⇌ HCO3- [extracellular] + 7-Dehydrochenodeoxycholic acid; 7oxo-3alpha-hydroxy-5beta-cholan-24-oic acid [cytosol]. 7-Dehydrochenodeoxycholic acid transport via bicarbonate countertransport, encoded by SLCO1B3 or SLC51A or SLC51B. PMID 25210150, 26579438.
- ATP [cytosol] + H2O [cytosol] + 7-Dehydrochenodeoxycholic acid; 7oxo-3alpha-hydroxy-5beta-cholan-24-oic acid [cytosol] → ADP [cytosol] + H+ [cytosol] + Pi [cytosol] + 7-Dehydrochenodeoxycholic acid; 7oxo-3alpha-hydroxy-5beta-cholan-24-oic acid [extracellular]. 7-Dehydrochenodeoxycholic acid ABC bile acid transporter, encoded by ABCC3 or ABCB11 or ABCC4 or ABCC2. PMID 25210150, 26579438, 23506869.
- 2 Na+ [extracellular] + 7-Dehydrochenodeoxycholic acid; 7oxo-3alpha-hydroxy-5beta-cholan-24-oic acid [extracellular] → 2 Na+ [cytosol] + 7-Dehydrochenodeoxycholic acid; 7oxo-3alpha-hydroxy-5beta-cholan-24-oic acid [cytosol]. 7-Dehydrochenodeoxycholic acid transport via sodium cotransport, encoded by SLC10A2 or SLC10A1. PMID 25210150, 26579438.
- HCO3- [cytosol] + 7-Dehydrocholic acid; 7-Oxodeoxycholic acid; 7oxo-3alpha,12alpha-Dihydroxy-5beta-cholan-24-oic acid [extracellular] ⇌ HCO3- [extracellular] + 7-Dehydrocholic acid; 7-Oxodeoxycholic acid; 7oxo-3alpha,12alpha-Dihydroxy-5beta-cholan-24-oic acid [cytosol]. 7-Dehydrocholic acid transport via bicarbonate countertransport, encoded by SLCO1B3 or SLC51A or SLC51B. PMID 25210150, 26579438.
- ATP [cytosol] + H2O [cytosol] + 7-Dehydrocholic acid; 7-Oxodeoxycholic acid; 7oxo-3alpha,12alpha-Dihydroxy-5beta-cholan-24-oic acid [cytosol] → ADP [cytosol] + H+ [cytosol] + Pi [cytosol] + 7-Dehydrocholic acid; 7-Oxodeoxycholic acid; 7oxo-3alpha,12alpha-Dihydroxy-5beta-cholan-24-oic acid [extracellular]. 7-Dehydrocholic acid ABC bile acid transporter, encoded by ABCC3 or ABCB11 or ABCC4 or ABCC2. PMID 25210150, 26579438, 23506869.
- 2 Na+ [extracellular] + 7-Dehydrocholic acid; 7-Oxodeoxycholic acid; 7oxo-3alpha,12alpha-Dihydroxy-5beta-cholan-24-oic acid [extracellular] → 2 Na+ [cytosol] + 7-Dehydrocholic acid; 7-Oxodeoxycholic acid; 7oxo-3alpha,12alpha-Dihydroxy-5beta-cholan-24-oic acid [cytosol]. 7-Dehydrocholic acid transport via sodium cotransport, encoded by SLC10A2 or SLC10A1. PMID 25210150, 26579438.
- HCO3- [cytosol] + Cholic acid 3-sulfate [extracellular] ⇌ HCO3- [extracellular] + Cholic acid 3-sulfate [cytosol]. Cholic acid 3-sulfate transport via bicarbonate countertransport, encoded by SLCO1B3. PMID 19131563.
- ATP [cytosol] + H2O [cytosol] + Cholic acid 3-sulfate [cytosol] → ADP [cytosol] + H+ [cytosol] + Pi [cytosol] + Cholic acid 3-sulfate [extracellular]. Cholic acid 3-sulfate ABC bile acid transporter, encoded by ABCC3 or ABCC4 or ABCC2. PMID 19131563, 25210150.
- HCO3- [cytosol] + sulfochenodeoxycholate [extracellular] ⇌ HCO3- [extracellular] + sulfochenodeoxycholate [cytosol]. Chenodeoxycholic acid 3-sulfate transport via bicarbonate countertransport, encoded by SLCO1B3. PMID 19131563.
- HCO3- [cytosol] + Coprostanol [extracellular] ⇌ HCO3- [extracellular] + Coprostanol [cytosol]. Coprostanol transport via bicarbonate countertransport, encoded by SLCO1B3 or SLC51A or SLC51B. PMID 25210150, 26579438.
- ATP [cytosol] + H2O [cytosol] + Coprostanol [cytosol] → ADP [cytosol] + H+ [cytosol] + Pi [cytosol] + Coprostanol [extracellular]. Coprostanol ABC bile acid transporter, encoded by ABCC3 or ABCB11 or ABCC4 or ABCC2. PMID 25210150, 26579438, 23506869.
- 2 Na+ [extracellular] + Coprostanol [extracellular] → 2 Na+ [cytosol] + Coprostanol [cytosol]. Coprostanol transport via sodium cotransport, encoded by SLC10A2 or SLC10A1. PMID 25210150, 26579438.
- HCO3- [cytosol] + Deoxycholic acid 3-sulfate [extracellular] ⇌ HCO3- [extracellular] + Deoxycholic acid 3-sulfate [cytosol]. Deoxycholic acid 3-sulfate transport via bicarbonate countertransport, encoded by SLCO1B3. PMID 19131563.
- ATP [cytosol] + H2O [cytosol] + Deoxycholic acid 3-sulfate [cytosol] → ADP [cytosol] + H+ [cytosol] + Pi [cytosol] + Deoxycholic acid 3-sulfate [extracellular]. Deoxycholic acid 3-sulfate ABC bile acid transporter, encoded by ABCC3 or ABCC4 or ABCC2. PMID 19131563, 25210150.